Pathway: Oxidative phosphorylation - Xanthobacter versatilis
KEGG pathway xau00190
Organism: Xanthobacter versatilis (Prokaryotes > Bacteria > Alphaproteobacteria > Xanthobacter)
Derived from the reference map by orthology, which does not show that the pathway is active here.
Class: Metabolism > Energy metabolism

Reactions:
Ubiquinone + NADH + H+ => Ubiquinol + NAD+. Ubiquinone + NADH + H+ + 4 H+ <=> Ubiquinol + NAD+ + 4 H+ (R11945, EC 7.1.1.2). Catalysed by NADH-quinone oxidoreductase subunit A: Xaut_2267, Xaut_4633, Xaut_4883; NADH-quinone oxidoreductase subunit B: Xaut_4632; NADH-quinone oxidoreductase subunit C: Xaut_4631.

Modules complete in this genome:
Cytochrome c oxidase, cbb3-type (M00156)
NADH:quinone oxidoreductase, prokaryotes (M00144)
Succinate dehydrogenase, prokaryotes (M00149)
Cytochrome bc1 complex respiratory unit (M00151)
Cytochrome c oxidase, prokaryotes (M00155)
F-type ATPase, prokaryotes and chloroplasts (M00157)
